One subsystem of EMBL GEMs Porphyromonas circumdentaria ATCC 51356, a genome-scale metabolic model of Porphyromonas circumdentaria ATCC 51356: 10 reactions and 10 genes.
The model file names no subsystems; reactions are grouped by the subsystem or pathway that their identifiers have in BiGG, VMH, KEGG or MetaCyc, so a group may be only a fragment of its pathway.

1. D-serine dehydrogenase
   NADP+ + D-Serine <=> 2-Aminomalonate semialdehyde + H+ + NADPH  (cytosol)
   Genes: WP_078736411.1

2. L-serine dehydrogenase, EC 1.1.1.276
   NADP+ + L-Serine <=> 2-Aminomalonate semialdehyde + H+ + NADPH  (cytosol)
   Genes: WP_078736411.1

3. Glycerate kinase, EC 2.7.1.31
   ATP + (R)-Glycerate => D-Glycerate 2-phosphate + ADP + H+  (cytosol)
   Genes: WP_078736349.1

4. Phosphoglycerate dehydrogenase, EC 1.1.1.95
   3-Phospho-D-glycerate + NAD+ => 3-Phosphohydroxypyruvate + H+ + NADH  (cytosol)
   Genes: WP_078737109.1

5. Phosphoserine transaminase, EC 2.6.1.52
   3-Phosphohydroxypyruvate + L-Glutamate => 2-Oxoglutarate + O-Phospho-L-serine  (cytosol)
   Genes: WP_078737108.1

6. Phosphoserine phosphatase (L-serine), EC 3.1.3.3
   H2O + O-Phospho-L-serine => Phosphate + L-Serine  (cytosol)
   Genes: WP_078737453.1

7. Glycine hydroxymethyltransferase, reversible, EC 2.1.2.1
   L-Serine + 5,6,7,8-Tetrahydrofolate <=> Glycine + H2O + 5,10-Methylenetetrahydrofolate  (cytosol)
   Genes: WP_078737537.1

8. Glycine C-acetyltransferase, EC 2.3.1.37
   Acetyl-CoA + Glycine <=> L-2-Amino-3-oxobutanoate + CoA  (cytosol)
   Genes: WP_078736142.1 or WP_078736769.1

9. L-serine deaminase, EC 4.3.1.19
   L-Serine => Ammonium + Pyruvate  (cytosol)
   Genes: WP_078736827.1 or WP_078737221.1

10. D-serine deaminase, EC 4.3.1.18
   D-Serine => Ammonium + Pyruvate  (cytosol)

Subsystem: Glycine and Serine Metabolism